Lipoate biosynthesis in Ciceribacter thiooxidans F43B

Genome GCF_014126615.1 (Alphaproteobacteria); 2 of 3 orthologous groups present.

- LipA, Lipoate synthase (COG0320; EC 2.8.1.8): H4I97_RS08015 (WP_182307367.1, 321 aa)
- LipB, Lipoate-protein ligase B (COG0321; EC 2.3.1.181): H4I97_RS06895 (WP_182307166.1, 252 aa)
Not found in this genome: LplA (COG0095)
